Dioxin degradation - Herbaspirillum hiltneri
KEGG pathway hht00621
Organism: Herbaspirillum hiltneri (Prokaryotes > Bacteria > Betaproteobacteria > Herbaspirillum)
The steps and any description are KEGG's general ones. This genome's genes are matched to them by orthology.
Class: Metabolism > Xenobiotics biodegradation and metabolism

Dioxins and dioxin-like compounds, including PCDDs, PCDFs and PCBs, are persistent organic pollutants (POPs) that are resistant to environmental degradation. However, POPs can be degraded by certain microorganisms with acquisition of a novel set of enzymes, such as biphenyl degradation by Paraburkholderia xenovorans LB400 involving four novel enzymes encoded in operon-like structures. DDT, another POP, and carbazol are also known to be degraded in similar pathways.

Reactions:
2-Hydroxy-2,4-pentadienoate => 4-Hydroxy-2-oxopentanoate. 2-Hydroxy-2,4-pentadienoate + H2O <=> 4-Hydroxy-2-oxopentanoate (R02601, EC 4.2.1.80). Catalysed by 2-keto-4-pentenoate hydratase: F506_00465.
2-Hydroxymuconate <=> gamma-Oxalocrotonate (R03966, EC 5.3.2.6). Catalysed by 4-oxalocrotonate tautomerase: F506_22020.

Compounds on the reference map, across all species:
Pyruvate; Acetyl-CoA; Acetaldehyde; Catechol; Anthranilate; Benzoate; 2-Hydroxy-2,4-pentadienoate; Salicylate; 2-Hydroxy-6-oxo-6-phenylhexa-2,4-dienoate; 4-Chlorobenzoate; 2-Hydroxymuconate; Biphenyl-2,3-diol; 4-Chlorophenylacetate; gamma-Oxalocrotonate; 2,2',3-Trihydroxybiphenyl; 4-Hydroxy-2-oxopentanoate; 1,1-Dichloro-2,2-bis(4-chlorophenyl)ethylene; DDT; 4-Chlorobiphenyl; cis-2,3-Dihydro-2,3-dihydroxy-4'-chlorobiphenyl; 2,3-Dihydroxy-4'-chlorobiphenyl; 2-Hydroxy-6-oxo-6-(4'-chlorophenyl)-hexa-2,4-dienoate; Biphenyl; cis-2,3-Dihydro-2,3-dihydroxybiphenyl; 1,1-Dichloro-2-(dihydroxy-4'-chlorophenyl)-2-(4'-chlorophenyl)ethylene; 6-Oxo-2-hydroxy-7-(4'-chlorophenyl)-3,8,8-trichloroocta-2E,4E,7E-trienoate; 2-(4'-Chlorophenyl)-3,3-dichloropropenoate; 2,3,7,8-Tetrachlorodibenzodioxin; Dibenzofuran; 2-Hydroxy-6-oxo-6-(2-hydroxyphenyl)-hexa-2,4-dienoate; Dibenzo-p-dioxin; 2,2',3-Trihydroxydiphenylether; 2-Hydroxy-6-oxo-6-(2-hydroxyphenoxy)-hexa-2,4-dienoate; Carbazole; 2'-Aminobiphenyl-2,3-diol; 2-Hydroxy-6-oxo-(2'-aminophenyl)-hexa-2,4-dienoate; 3,4,3',4'-Tetrachlorobiphenyl; 2-Hydroxy-3-chloropenta-2,4-dienoate; 3,3',4,4',5-Pentachlorobiphenyl; 1,2,3,7,8-Pentachlorodibenzodioxin; 1,2,3,4,7,8-Hexachlorodibenzodioxin; 1,2,3,6,7,8-Hexachlorodibenzodioxin; 1,2,3,7,8,9-Hexachlorodibenzodioxin; 1,2,3,4,6,7,8-Heptachlorodibenzodioxin; 2,3,7,8-Tetrachlorodibenzofuran; 1,2,3,7,8-Pentachlorodibenzofuran; 2,3,4,7,8-Pentachlorodibenzofuran; 1,2,3,4,7,8-Hexachlorodibenzofuran; 1,2,3,7,8,9-Hexachlorodibenzofuran; 1,2,3,6,7,8-Hexachlorodibenzofuran; 2,3,4,6,7,8-Hexachlorodibenzofuran; 1,2,3,4,6,7,8-Heptachlorodibenzofuran; 1,2,3,4,7,8,9-Heptachlorodibenzofuran; 1,2,3,4,6,7,8,9-Octachlorodibenzofuran; 3,4,4',5-Tetrachlorobiphenyl; 3,4,5,3',4',5'-Hexachlorobiphenyl; 2,3,4,3',4'-Pentachlorobiphenyl; 2,3,4,4',5-Pentachlorobiphenyl; 2,3',4,4',5-Pentachlorobiphenyl; 2,3',4,4',5'-Pentachlorobiphenyl; 2,3,3',4,4',5-Hexachlorobiphenyl; 2,3,3',4,4',5'-Hexachlorobiphenyl; 2,3',4,4',5,5'-Hexachlorobiphenyl; 2,3,3',4,4',5,5'-Heptachlorobiphenyl; 1,2,3,4,6,7,8,9-Octachlorodibenzo-p-dioxin; cis-3-[2,2-Dichloro-1-(4-chlorophenyl)vinyl]-6-chlorocyclohexa-3,5-diene-1,2-diol

Related pathways:
Citrate cycle (TCA cycle); Tyrosine metabolism; Benzoate degradation; Fluorobenzoate degradation; Pyruvate metabolism; Aminobenzoate degradation
